Nucleotide excision repair - Pigmentibacter sp. JX0631
KEGG pathway pij03420
Organism: Pigmentibacter sp. JX0631 (Prokaryotes > Bacteria > Bdellovibrionota > Pigmentibacter)
Projected from a reference pathway through KEGG orthologs, so not all of it need apply to this organism.
Class: Genetic Information Processing > Replication and repair

Nucleotide excision repair (NER) is a mechanism to recognize and repair bulky DNA damage caused by compounds, environmental carcinogens, and exposure to UV-light. In humans hereditary defects in the NER pathway are linked to at least three diseases: xeroderma pigmentosum (XP), Cockayne syndrome (CS), and trichothiodystrophy (TTD). The repair of damaged DNA involves at least 30 polypeptides within two different sub-pathways of NER known as transcription-coupled repair (TCR-NER) and global genome repair (GGR-NER). TCR refers to the expedited repair of lesions located in the actively transcribed strand of genes by RNA polymerase II (RNAP II). In GGR-NER the first step of damage recognition involves XPC-hHR23B complex together with XPE complex (in prokaryotes, uvrAB complex). The following steps of GGR-NER and TCR-NER are similar.

Genes
mfd (QEJ31_10750): transcription-repair coupling factor [K03723; EC 5.6.2.4]
QEJ31_06495: hypothetical protein [K03701]
QEJ31_07605: hypothetical protein [K03701]
uvrB (QEJ31_13965): excinuclease ABC subunit UvrB [K03702]
uvrC (QEJ31_03790): excinuclease ABC subunit UvrC [K03703]
QEJ31_07135: UvrD-helicase domain-containing protein [K03657; EC 5.6.2.4]
polA (QEJ31_00935): DNA polymerase I [K02335; EC 2.7.7.7]
ligA (QEJ31_08180): NAD-dependent DNA ligase LigA [K01972; EC 6.5.1.2]
